Organism: Cucumis sativus
Source: MapMan bin assignment (MapMan store resource 536)

Genes assigned to this bin (1):
- csav3_7g030090

MapMan bin: Carbohydrate metabolism > oligosaccharide metabolism > stachyose synthase
Identifier: 3.4.4
Parent bin: Carbohydrate metabolism > oligosaccharide metabolism
